# Protein homeostasis > protein quality control > plastidial Hsp70 chaperone system

Organism: Prasinoderma coloniale
Source: MapMan bin assignment (PLAZA 5.0)

Protein homeostasis > protein quality control > plastidial Hsp70 chaperone system > chaperone (cpHsc70) (1):
- PRCOL_00001932

Protein homeostasis > protein quality control > plastidial Hsp70 chaperone system > co-chaperone (Hsp40) (1):
- PRCOL_00001987

Protein homeostasis > protein quality control > plastidial Hsp70 chaperone system > nucleotide exchange factor (CGE) (1):
- PRCOL_00004514

Identifier: 19.1.4
Parent bin: Protein homeostasis > protein quality control
Child terms with annotated genes: Protein homeostasis > protein quality control > plastidial Hsp70 chaperone system > chaperone (cpHsc70) (1); Protein homeostasis > protein quality control > plastidial Hsp70 chaperone system > co-chaperone (Hsp40) (1); Protein homeostasis > protein quality control > plastidial Hsp70 chaperone system > nucleotide exchange factor (CGE) (1)
